Organism: Ictidomys tridecemlineatus. Proteins placed by automatic annotation (unreviewed entries).

Sub-pathway: isopentenyl diphosphate from (R)-mevalonate
Step 1 of 3: mevalonate kinase (EC 2.7.1.36). Genes: Mvk (I3MFV8)
  (R)-mevalonate + ATP = (R)-5-phosphomevalonate + ADP + H(+) [RHEA:17065]
Step 2 of 3: phosphomevalonate kinase (EC 2.7.4.2). Genes: Pmvk (I3M2M8)
  (R)-5-phosphomevalonate + ATP = (R)-5-diphosphomevalonate + ADP [RHEA:16341]

Pathway: isopentenyl diphosphate biosynthesis via mevalonate pathway (isoprenoid biosynthesis) in Ictidomys tridecemlineatus.
